One subsystem of EMBL GEMs Geobacter daltonii FRC 32, a genome-scale metabolic model of Geobacter daltonii FRC 32: 20 reactions and 32 genes.
The model file names no subsystems; reactions are grouped by the subsystem or pathway that their identifiers have in BiGG, VMH, KEGG or MetaCyc, so a group may be only a fragment of its pathway.

- D-Erythrose 4-phosphate + H2O + Phosphoenolpyruvate -> 2-Dehydro-3-deoxy-D-arabino-heptonate 7-phosphate + Phosphate in the cytosol. 3-deoxy-D-arabino-heptulosonate 7-phosphate synthetase (EC 2.5.1.54), encoded by WP_012645131.1 or WP_012645501.1 or WP_012648505.1.
- 2-Dehydro-3-deoxy-D-arabino-heptonate 7-phosphate -> 3-Dehydroquinate + Phosphate in the cytosol. 3-dehydroquinate synthase (EC 4.2.3.4), encoded by WP_012645402.1 or WP_012648133.1.
- 3-Dehydroquinate -> 3-Dehydroshikimate + H2O in the cytosol. 3-dehydroquinate dehydratase, irreversible (EC 4.2.1.10), encoded by WP_012648130.1.
- 3-Dehydroshikimate + H+ + NADPH <-> NADP+ + Shikimate in the cytosol. Shikimate dehydrogenase (EC 1.1.1.282), encoded by WP_012648446.1.
- ATP + Shikimate -> ADP + H+ + Shikimate 5-phosphate in the cytosol. Shikimate kinase (EC 2.7.1.71), encoded by WP_012647295.1.
- Phosphoenolpyruvate + Shikimate 5-phosphate <-> 5-O-(1-Carboxyvinyl)-3-phosphoshikimate + Phosphate in the cytosol. 3-phosphoshikimate 1-carboxyvinyltransferase (EC 2.5.1.19), encoded by WP_012647444.1.
- 5-O-(1-Carboxyvinyl)-3-phosphoshikimate -> Chorismate + Phosphate in the cytosol. Chorismate synthase (EC 4.2.3.5), encoded by WP_012648134.1.
- Chorismate + L-Glutamine -> Anthranilate + L-Glutamate + H+ + Pyruvate in the cytosol. Anthranilate synthase (EC 4.1.3.27), encoded by WP_012648510.1 and WP_012648511.1.
- Anthranilate + 5-Phospho-alpha-D-ribose 1-diphosphate -> Diphosphate + N-(5-Phospho-D-ribosyl)anthranilate in the cytosol. Anthranilate phosphoribosyltransferase (EC 2.4.2.18), encoded by WP_012648509.1.
- N-(5-Phospho-D-ribosyl)anthranilate -> 1-(2-Carboxyphenylamino)-1-deoxy-D-ribulose 5-phosphate in the cytosol. Phosphoribosylanthranilate isomerase (irreversible) (EC 5.3.1.24), encoded by WP_012648507.1.
- 1-(2-Carboxyphenylamino)-1-deoxy-D-ribulose 5-phosphate + H+ -> C'-(3-Indolyl)-glycerol 3-phosphate + CO2 + H2O in the cytosol. Indole-3-glycerol-phosphate synthase (EC 4.1.1.48), encoded by WP_012648508.1.
- C'-(3-Indolyl)-glycerol 3-phosphate + L-Serine -> Glyceraldehyde 3-phosphate + H2O + L-Tryptophan in the cytosol. Tryptophan synthase (indoleglycerol phosphate) (EC 4.2.1.20), encoded by WP_012646944.1 and WP_012646952.1.
- 2-Oxoglutarate + L-Phenylalanine <-> L-Glutamate + Phenylpyruvate in the cytosol. Phenylalanine transaminase (EC 2.6.1.9), encoded by WP_012646022.1 or WP_012646697.1 or WP_012646909.1 or WP_012646929.1.
- 2-Oxoglutarate + L-Tyrosine <-> 3-(4-Hydroxyphenyl)pyruvate + L-Glutamate in the cytosol. Tyrosine transaminase (EC 2.6.1.1, 2.6.1.5, 2.6.1.57), encoded by WP_012646022.1 or WP_012646697.1 or WP_012646909.1 or WP_012646929.1.
- 3-(4-Hydroxyphenyl)pyruvate + CoA + Ferredoxin (oxidized form 4:2) <-> CO2 + H+ + 4 Hydroxyphenylacetyl CoA C29H42N7O18P3S + Ferredoxin (reduced form 4:2) in the cytosol. Indolepyruvate ferredoxin oxidoreductase (hydroxyphenylpyvurate), encoded by (WP_012646150.1 and WP_041267355.1) or (WP_012647871.1 and WP_012647872.1) or (WP_012648074.1 and WP_012648075.1 and WP_012648076.1 and WP_083767158.1).
- CoA + Phenylpyruvate + Ferredoxin (oxidized form 4:2) <-> CO2 + H+ + Phenylacetyl-CoA + Ferredoxin (reduced form 4:2) in the cytosol. Indolepyruvate ferredoxin oxidoreductase (phenylpyvurate), encoded by (WP_012646150.1 and WP_041267355.1) or (WP_012647871.1 and WP_012647872.1) or (WP_012648074.1 and WP_012648075.1 and WP_012648076.1 and WP_083767158.1).
- CoA + Indolepyruvate + Ferredoxin (oxidized form 4:2) <-> CO2 + H+ + Ferredoxin (reduced form 4:2) + S-2-(indol-3-yl)acetyl-CoA in the cytosol. Indolepyruvate ferredoxin oxidoreductase, encoded by (WP_012646150.1 and WP_041267355.1) or (WP_012647871.1 and WP_012647872.1) or (WP_012648074.1 and WP_012648075.1 and WP_012648076.1 and WP_083767158.1).
- Chorismate -> Prephenate in the cytosol. Chorismate mutase (EC 5.4.99.5), encoded by WP_012647442.1 or WP_012647913.1.
- NAD+ + Prephenate -> 3-(4-Hydroxyphenyl)pyruvate + CO2 + NADH in the cytosol. Prephenate dehydrogenase (EC 1.3.1.12), encoded by WP_012647443.1.
- H+ + Prephenate -> CO2 + H2O + Phenylpyruvate in the cytosol. Prephenate dehydratase (EC 4.2.1.91), encoded by WP_012647442.1 or WP_012647913.1.

Subsystem: Tyrosine, Tryptophan, and Phenylalanine Metabolism